Organism: Shewanella frigidimarina NCIMB 400. Proteins placed by automatic annotation (unreviewed entries).

Sub-pathway: L-valine from pyruvate
Step 1 of 4: acetolactate synthase (EC 2.2.1.6). Genes: Sfri_1628 (Q083T6), Sfri_1627 (Q083T7), Sfri_0422 (Q088N1)
  2 pyruvate + H(+) = (2S)-2-acetolactate + CO2 [RHEA:25249]
Step 2 of 4: ketol-acid reductoisomerase (NADP(+)) (EC 1.1.1.86); ketol-acid reductoisomerase [NAD(P)(+)] (EC 1.1.1.383). Genes: Sfri_0421 (Q088N2)
  (2R)-2,3-dihydroxy-3-methylbutanoate + NADP(+) = (2S)-2-acetolactate + NADPH + H(+) [RHEA:22068]
Step 4 of 4: branched-chain-amino-acid transaminase (EC 2.6.1.42). Genes: Sfri_0414 (Q088N9)
  L-isoleucine + 2-oxoglutarate = (S)-3-methyl-2-oxopentanoate + L-glutamate [RHEA:24801]
  L-valine + 2-oxoglutarate = 3-methyl-2-oxobutanoate + L-glutamate [RHEA:24813]
  L-leucine + 2-oxoglutarate = 4-methyl-2-oxopentanoate + L-glutamate [RHEA:18321]

Pathway: L-valine biosynthesis (amino-acid biosynthesis) in Shewanella frigidimarina NCIMB 400.
